L-cysteine biosynthesis in Youngiibacter fragilis 232.1

Class: Amino-acid biosynthesis. Proteins placed by automatic annotation (unreviewed entries).

Sub-pathway: L-cysteine from L-serine
Step 1 of 2: serine O-acetyltransferase (EC 2.3.1.30). Genes: T472_0215765 (V7I3R7)
  L-serine + acetyl-CoA = O-acetyl-L-serine + CoA [RHEA:24560]
Step 2 of 2: cysteine synthase (EC 2.5.1.47). Genes: T472_0215770 (V7I195), T472_0205440 (V7I8Q0)
  O-acetyl-L-serine + hydrogen sulfide = L-cysteine + acetate [RHEA:14829]
